# DNA replication - Thermoanaerobacter kivui
KEGG pathway tki03030
Organism: Thermoanaerobacter kivui (Prokaryotes > Bacteria > Clostridia > Thermoanaerobacter)
Projected from a reference pathway through KEGG orthologs, so not all of it need apply to this organism.
Class: Genetic Information Processing > Replication and repair

Genes:
  dnaE (TKV_c16920): DNA polymerase III subunit alpha [K02337; EC 2.7.7.7]
  polC (TKV_c13150): DNA polymerase III PolC-type [K03763; EC 2.7.7.7]
  dnaX (TKV_c00480): DNA polymerase III subunit gamma/tau [K02343; EC 2.7.7.7]
  holB (TKV_c00990): DNA polymerase III subunit delta' [K02341; EC 2.7.7.7]
  TKV_c09790: DNA polymerase III, delta subunit [K02340; EC 2.7.7.7]
  dnaN (TKV_c00020): DNA polymerase III subunit beta [K02338; EC 2.7.7.7]
  dnaC (TKV_c24540): replicative DNA helicase DnaC [K02314; EC 5.6.2.3]
  dnaG (TKV_c16270): DNA primase DnaG [K02316; EC 2.7.7.101]
  ssb (TKV_c24600): single-stranded DNA-binding protein Ssb [K03111]
  rnhA (TKV_c12790): ribonuclease H [K03469; EC 3.1.26.4]
  rnhB (TKV_c13670): ribonuclease HII [K03470; EC 3.1.26.4]
  ligA (TKV_c05890): DNA ligase LigA [K01972; EC 6.5.1.2]
